# Purine metabolism - Streptomyces chengbuensis
KEGG pathway sche00230
Organism: Streptomyces chengbuensis (Prokaryotes > Bacteria > Actinomycetota > Streptomyces)
Projected from a reference pathway through KEGG orthologs, so not all of it need apply to this organism.
Class: Metabolism > Nucleotide metabolism

## De novo purine biosynthesis, PRPP + glutamine => IMP (module M00048, complete in this genome)
(1) 5-Phospho-alpha-D-ribose 1-diphosphate + L-Glutamine => 5-Phosphoribosylamine. 5-Phosphoribosylamine + Diphosphate + L-Glutamate <=> L-Glutamine + 5-Phospho-alpha-D-ribose 1-diphosphate + H2O (R01072, EC 2.4.2.14). Catalysed by amidophosphoribosyltransferase: purF (QRN89_16770).
(2) 5-Phosphoribosylamine => 5'-Phosphoribosylglycinamide. ATP + 5-Phosphoribosylamine + Glycine <=> ADP + Orthophosphate + 5'-Phosphoribosylglycinamide (R04144, EC 6.3.4.13). Catalysed by phosphoribosylamine---glycine ligase: purD (QRN89_16870).
(3) 5'-Phosphoribosylglycinamide => 5'-Phosphoribosyl-N-formylglycinamide. 10-Formyltetrahydrofolate + 5'-Phosphoribosylglycinamide <=> Tetrahydrofolate + 5'-Phosphoribosyl-N-formylglycinamide (R04325, EC 2.1.2.2). Catalysed by phosphoribosylglycinamide formyltransferase 1: purN (QRN89_21250).
(4) 5'-Phosphoribosyl-N-formylglycinamide => 2-(Formamido)-N1-(5'-phosphoribosyl)acetamidine. ATP + 5'-Phosphoribosyl-N-formylglycinamide + L-Glutamine + H2O <=> ADP + Orthophosphate + 2-(Formamido)-N1-(5'-phosphoribosyl)acetamidine + L-Glutamate (R04463, EC 6.3.5.3). Catalysed by phosphoribosylformylglycinamidine synthase subunit PurS: purS (QRN89_16810); phosphoribosylformylglycinamidine synthase subunit PurQ / glutaminase: purQ (QRN89_16805); phosphoribosylformylglycinamidine synthase subunit PurL: purL (QRN89_16800).
(5) 2-(Formamido)-N1-(5'-phosphoribosyl)acetamidine => Aminoimidazole ribotide. ATP + 2-(Formamido)-N1-(5'-phosphoribosyl)acetamidine <=> ADP + Orthophosphate + Aminoimidazole ribotide (R04208, EC 6.3.3.1). Catalysed by phosphoribosylformylglycinamidine cyclo-ligase: purM (QRN89_16765).
(6) Aminoimidazole ribotide => 5-Carboxyamino-1-(5-phospho-D-ribosyl)imidazole. ATP + Aminoimidazole ribotide + HCO3- <=> ADP + Orthophosphate + 5-Carboxyamino-1-(5-phospho-D-ribosyl)imidazole (R07404, EC 6.3.4.18). Catalysed by 5-(carboxyamino)imidazole ribonucleotide synthase: QRN89_13795.
(7) 5-Carboxyamino-1-(5-phospho-D-ribosyl)imidazole <=> 1-(5-Phospho-D-ribosyl)-5-amino-4-imidazolecarboxylate (R07405, EC 5.4.99.18). Catalysed by 5-(carboxyamino)imidazole ribonucleotide mutase: purE (QRN89_13790).
(8) 1-(5-Phospho-D-ribosyl)-5-amino-4-imidazolecarboxylate <=> 1-(5'-Phosphoribosyl)-5-amino-4-(N-succinocarboxamide)-imidazole. ATP + 1-(5-Phospho-D-ribosyl)-5-amino-4-imidazolecarboxylate + L-Aspartate <=> ADP + Orthophosphate + 1-(5'-Phosphoribosyl)-5-amino-4-(N-succinocarboxamide)-imidazole (R04591, EC 6.3.2.6). Catalysed by phosphoribosylaminoimidazole-succinocarboxamide synthase: QRN89_16855.
(9) 1-(5'-Phosphoribosyl)-5-amino-4-(N-succinocarboxamide)-imidazole <=> 1-(5'-Phosphoribosyl)-5-amino-4-imidazolecarboxamide. 1-(5'-Phosphoribosyl)-5-amino-4-(N-succinocarboxamide)-imidazole <=> Fumarate + 1-(5'-Phosphoribosyl)-5-amino-4-imidazolecarboxamide (R04559, EC 4.3.2.2). Catalysed by adenylosuccinate lyase: purB (QRN89_04570).
(10) 1-(5'-Phosphoribosyl)-5-amino-4-imidazolecarboxamide => 1-(5'-Phosphoribosyl)-5-formamido-4-imidazolecarboxamide. 10-Formyltetrahydrofolate + 1-(5'-Phosphoribosyl)-5-amino-4-imidazolecarboxamide <=> Tetrahydrofolate + 1-(5'-Phosphoribosyl)-5-formamido-4-imidazolecarboxamide (R04560, EC 2.1.2.3). Catalysed by phosphoribosylaminoimidazolecarboxamide formyltransferase / IMP cyclohydrolase: purH (QRN89_21255).
(11) 1-(5'-Phosphoribosyl)-5-formamido-4-imidazolecarboxamide <=> IMP. IMP + H2O <=> 1-(5'-Phosphoribosyl)-5-formamido-4-imidazolecarboxamide (R01127, EC 3.5.4.10). Catalysed by phosphoribosylaminoimidazolecarboxamide formyltransferase / IMP cyclohydrolase: purH.

## Purine degradation, xanthine => urea (module M00546, complete in this genome)
(1) Xanthine => Urate. Xanthine + NAD+ + H2O <=> Urate + NADH + H+ (R02103, EC 1.17.1.4). Catalysed by xanthine dehydrogenase YagR molybdenum-binding subunit: QRN89_30205, QRN89_32240; xanthine dehydrogenase YagS FAD-binding subunit: QRN89_30210, QRN89_32245; xanthine dehydrogenase YagT iron-sulfur-binding subunit: QRN89_30215, QRN89_32250.
(2) Urate => 5-Hydroxyisourate. Urate + Oxygen + H2O <=> 5-Hydroxyisourate + Hydrogen peroxide (R02106, EC 1.7.3.3). Catalysed by urate oxidase: pucL (QRN89_28120).
(3) 5-Hydroxyisourate => 5-Hydroxy-2-oxo-4-ureido-2,5-dihydro-1H-imidazole-5-carboxylate. 5-Hydroxyisourate + H2O <=> 5-Hydroxy-2-oxo-4-ureido-2,5-dihydro-1H-imidazole-5-carboxylate (R06601, EC 3.5.2.17). Catalysed by 5-hydroxyisourate hydrolase: uraH (QRN89_28115).
(4) 5-Hydroxy-2-oxo-4-ureido-2,5-dihydro-1H-imidazole-5-carboxylate => (S)-Allantoin. 5-Hydroxy-2-oxo-4-ureido-2,5-dihydro-1H-imidazole-5-carboxylate <=> (S)-Allantoin + CO2 (R06604, EC 4.1.1.97). Catalysed by 2-oxo-4-hydroxy-4-carboxy-5-ureidoimidazoline decarboxylase: QRN89_21460, uraD (QRN89_28110).
(5) (S)-Allantoin <=> Allantoate. (S)-Allantoin + H2O <=> Allantoate (R02425, EC 3.5.2.5). Catalysed by allantoinase: allB (QRN89_28295).
(6) Allantoate <=> Urea. Allantoate + H2O <=> (S)-Ureidoglycolate + Urea (R02422, EC 3.5.3.4). Catalysed by allantoicase: alc (QRN89_28300).

## Adenine ribonucleotide degradation, AMP => Urate (module M00958, complete in this genome)
(1) AMP => IMP. Reaction R00181. No gene is listed for this step.
(2) IMP => Inosine. IMP + H2O <=> Inosine + Orthophosphate (R01126, EC 3.1.3.5). Catalysed by 5'-nucleotidase: QRN89_16400; 5'-nucleotidase: QRN89_12810.
(3) From the substrate of step 1: AMP => Adenosine. AMP + H2O <=> Adenosine + Orthophosphate (R00183, EC 3.1.3.5). Catalysed by 5'-nucleotidase: QRN89_16400; 5'-nucleotidase: QRN89_12810.
(4) Adenosine => Inosine. Adenosine + H2O <=> Inosine + Ammonia (R01560, EC 3.5.4.4). Catalysed by adenosine deaminase: QRN89_20580, QRN89_21660, QRN89_28805; purine-nucleoside/S-methyl-5'-thioadenosine phosphorylase / adenosine deaminase: pgeF (QRN89_08635).
(5) Inosine <=> Hypoxanthine. Inosine + Orthophosphate <=> Hypoxanthine + alpha-D-Ribose 1-phosphate (R01863, EC 2.4.2.1). Catalysed by purine-nucleoside phosphorylase: QRN89_21740; purine-nucleoside/S-methyl-5'-thioadenosine phosphorylase / adenosine deaminase: pgeF.
(6) Hypoxanthine => Xanthine. Hypoxanthine + NAD+ + H2O <=> Xanthine + NADH + H+ (R01768, EC 1.17.1.4). Catalysed by xanthine dehydrogenase YagR molybdenum-binding subunit: QRN89_30205, QRN89_32240; xanthine dehydrogenase YagS FAD-binding subunit: QRN89_30210, QRN89_32245; xanthine dehydrogenase YagT iron-sulfur-binding subunit: QRN89_30215, QRN89_32250.
(7) Xanthine => Urate. Reaction R02103 (QRN89_30205, QRN89_32240, QRN89_30210, QRN89_32245, QRN89_30215, QRN89_32250), as in step 1 of module M00546.

## Guanine ribonucleotide biosynthesis, IMP => GDP,GTP (module M00050, complete in this genome)
(1) IMP => Xanthosine 5'-phosphate. IMP + NAD+ + H2O <=> Xanthosine 5'-phosphate + NADH + H+ (R01130, EC 1.1.1.205). Catalysed by IMP dehydrogenase: guaB (QRN89_21035), QRN89_21040.
(2) Xanthosine 5'-phosphate => GMP. ATP + Xanthosine 5'-phosphate + Ammonia <=> AMP + Diphosphate + GMP (R01230, EC 6.3.5.2). Catalysed by GMP synthase (glutamine-hydrolysing): guaA (QRN89_21100). Alternatively: ATP + Xanthosine 5'-phosphate + L-Glutamine + H2O <=> AMP + Diphosphate + GMP + L-Glutamate (R01231, EC 6.3.5.2). Catalysed by GMP synthase (glutamine-hydrolysing): guaA.
(3) GMP <=> GDP. ATP + GMP <=> ADP + GDP (R00332, EC 2.7.4.8). Catalysed by guanylate kinase: gmk (QRN89_05440).
(4) GDP <=> GTP. ATP + GDP <=> ADP + GTP (R00330, EC 2.7.4.6). Catalysed by nucleoside-diphosphate kinase: ndk (QRN89_11725).

## Adenine ribonucleotide biosynthesis, IMP => ADP,ATP (module M00049, complete in this genome)
(1) IMP => N6-(1,2-Dicarboxyethyl)-AMP. GTP + IMP + L-Aspartate <=> GDP + Orthophosphate + N6-(1,2-Dicarboxyethyl)-AMP (R01135, EC 6.3.4.4). Catalysed by adenylosuccinate synthase: QRN89_18855.
(2) N6-(1,2-Dicarboxyethyl)-AMP => AMP. N6-(1,2-Dicarboxyethyl)-AMP <=> Fumarate + AMP (R01083, EC 4.3.2.2). Catalysed by adenylosuccinate lyase: purB.
(3) AMP <=> ADP. ATP + AMP <=> 2 ADP (R00127, EC 2.7.4.3). Catalysed by adenylate kinase: QRN89_20790.
(4) ADP <=> ATP. ATP + NDP <=> ADP + Nucleoside triphosphate (R00331, EC 2.7.4.6). Catalysed by nucleoside-diphosphate kinase: ndk.

## Deoxyribonucleotide biosynthesis, ADP/GDP/CDP/UDP => dATP/dGTP/dCTP/dUTP (module M00053, complete in this genome)
(1) ADP => dADP. dADP + Thioredoxin disulfide + H2O <=> Thioredoxin + ADP (R02017, EC 1.17.4.1). Catalysed by ribonucleoside-diphosphate reductase alpha chain: QRN89_23055, QRN89_25940; ribonucleoside-diphosphate reductase beta chain: QRN89_23050.
(2) dADP <=> dATP. ATP + dADP <=> ADP + dATP (R01137, EC 2.7.4.6). Catalysed by nucleoside-diphosphate kinase: ndk.
(3) New starting compound: GDP => dGDP. dGDP + Thioredoxin disulfide + H2O <=> GDP + Thioredoxin (R02019, EC 1.17.4.1). Catalysed by ribonucleoside-diphosphate reductase alpha chain: QRN89_23055, QRN89_25940; ribonucleoside-diphosphate reductase beta chain: QRN89_23050.
(4) dGDP <=> dGTP. ATP + dGDP <=> ADP + dGTP (R01857, EC 2.7.4.6). Catalysed by nucleoside-diphosphate kinase: ndk.
(5) New starting compound: CDP => dCDP. dCDP + Thioredoxin disulfide + H2O <=> Thioredoxin + CDP (R02024, EC 1.17.4.1). Catalysed by ribonucleoside-diphosphate reductase alpha chain: QRN89_23055, QRN89_25940; ribonucleoside-diphosphate reductase beta chain: QRN89_23050.
(6) dCDP => dCTP. ATP + dCDP <=> ADP + dCTP (R02326, EC 2.7.4.6). Catalysed by nucleoside-diphosphate kinase: ndk.
(7) New starting compound: UDP => dUDP. dUDP + Thioredoxin disulfide + H2O <=> Thioredoxin + UDP (R02018, EC 1.17.4.1). Catalysed by ribonucleoside-diphosphate reductase alpha chain: QRN89_23055, QRN89_25940; ribonucleoside-diphosphate reductase beta chain: QRN89_23050.
(8) dUDP => dUTP. ATP + dUDP <=> ADP + dUTP (R02331, EC 2.7.4.6). Catalysed by nucleoside-diphosphate kinase: ndk.

## Guanine ribonucleotide degradation, GMP => Urate (module M00959, partly present)
(1) GMP => Guanosine. GMP + H2O <=> Guanosine + Orthophosphate (R01227, EC 3.1.3.5). Catalysed by 5'-nucleotidase: QRN89_16400; 5'-nucleotidase: QRN89_12810.
(2) Guanosine <=> Guanine. Guanosine + Orthophosphate <=> Guanine + alpha-D-Ribose 1-phosphate (R02147, EC 2.4.2.1). Catalysed by purine-nucleoside phosphorylase: QRN89_21740; purine-nucleoside/S-methyl-5'-thioadenosine phosphorylase / adenosine deaminase: pgeF.
(3) Guanine => Xanthine. Reaction R01676. No gene is listed for this step.
(4) Xanthine => Urate. Reaction R02103 (QRN89_30205, QRN89_32240, QRN89_30210, QRN89_32245, QRN89_30215, QRN89_32250), as in step 1 of module M00546.

## Further reactions
- D-Ribose 5-phosphate => 5-Phospho-alpha-D-ribose 1-diphosphate. ATP + D-Ribose 5-phosphate <=> AMP + 5-Phospho-alpha-D-ribose 1-diphosphate (R01049, EC 2.7.6.1). Catalysed by ribose-phosphate pyrophosphokinase: QRN89_14220.
- 1-(5'-Phosphoribosyl)-5-amino-4-imidazolecarboxamide <=> 5-Amino-4-imidazolecarboxyamide. 1-(5'-Phosphoribosyl)-5-amino-4-imidazolecarboxamide + Diphosphate <=> 5-Amino-4-imidazolecarboxyamide + 5-Phospho-alpha-D-ribose 1-diphosphate (R04378, EC 2.4.2.7). Catalysed by adenine phosphoribosyltransferase: QRN89_05610.
- Adenine => Hypoxanthine. Adenine + H2O <=> Hypoxanthine + Ammonia (R01244, EC 3.5.4.2). Catalysed by adenine deaminase: QRN89_11375.
- Hypoxanthine => IMP. IMP + Diphosphate <=> Hypoxanthine + 5-Phospho-alpha-D-ribose 1-diphosphate (R01132, EC 2.4.2.8). Catalysed by hypoxanthine phosphoribosyltransferase: hpt (QRN89_19510).
- Adenine <=> Deoxyadenosine. Deoxyadenosine + Orthophosphate <=> Adenine + 2-Deoxy-D-ribose 1-phosphate (R02557, EC 2.4.2.1). Catalysed by purine-nucleoside phosphorylase: QRN89_21740.
- dAMP <=> dADP. ATP + dAMP <=> ADP + dADP (R01547, EC 2.7.4.3). Catalysed by adenylate kinase: QRN89_20790.
- dAMP <=> Deoxyadenosine. dAMP + H2O <=> Deoxyadenosine + Orthophosphate (R02088, EC 3.1.3.5). Catalysed by 5'-nucleotidase: QRN89_16400; 5'-nucleotidase: QRN89_12810.
- Deoxyadenosine => Deoxyinosine. Deoxyadenosine + H2O <=> Deoxyinosine + Ammonia (R02556, EC 3.5.4.4). Catalysed by adenosine deaminase: QRN89_20580, QRN89_21660, QRN89_28805.
- Deoxyinosine <=> Hypoxanthine. Deoxyinosine + Orthophosphate <=> Hypoxanthine + 2-Deoxy-D-ribose 1-phosphate (R02748, EC 2.4.2.1). Catalysed by purine-nucleoside phosphorylase: QRN89_21740.
- AMP <=> Adenine. AMP + Diphosphate <=> Adenine + 5-Phospho-alpha-D-ribose 1-diphosphate (R00190, EC 2.4.2.7). Catalysed by adenine phosphoribosyltransferase: QRN89_05610.
- Inosine => Hypoxanthine. Inosine + H2O <=> Hypoxanthine + D-Ribose (R01770, EC 3.2.2.2). Catalysed by inosine/uridine nucleosidase: QRN89_33550.
- Adenosine <=> AMP. ATP + Adenosine <=> ADP + AMP (R00185, EC 2.7.1.20). Catalysed by adenosine kinase: QRN89_09020.
- Adenosine <=> Adenine. Adenosine + Orthophosphate <=> Adenine + alpha-D-Ribose 1-phosphate (R01561, EC 2.4.2.1). Catalysed by purine-nucleoside phosphorylase: QRN89_21740; purine-nucleoside/S-methyl-5'-thioadenosine phosphorylase / adenosine deaminase: pgeF.
- Xanthine => Xanthosine 5'-phosphate. Xanthosine 5'-phosphate + Diphosphate <=> Xanthine + 5-Phospho-alpha-D-ribose 1-diphosphate (R02142, EC 2.4.2.8). Catalysed by hypoxanthine phosphoribosyltransferase: hpt.
- Xanthosine 5'-phosphate => Xanthosine. Xanthosine 5'-phosphate + H2O <=> Xanthosine + Orthophosphate (R02719, EC 3.1.3.5). Catalysed by 5'-nucleotidase: QRN89_16400; 5'-nucleotidase: QRN89_12810.
- Xanthosine <=> Xanthine. Xanthosine + Orthophosphate <=> Xanthine + alpha-D-Ribose 1-phosphate (R02297, EC 2.4.2.1). Catalysed by purine-nucleoside phosphorylase: QRN89_21740.
- Urea => HCO3- + Ammonia. Urea + 2 H2O <=> HCO3- + 2 Ammonia (R13420, EC 3.5.1.5). Catalysed by urease subunit alpha: QRN89_04435, QRN89_24730; urease subunit beta: QRN89_04440; urease subunit gamma: QRN89_04445; urease subunit gamma/beta: ureA (QRN89_24725).
- Carbamoyl phosphate => HCO3- + Ammonia. ATP + Ammonia + HCO3- <=> ADP + Carbamoyl phosphate + H2O (R00150, EC 2.7.2.2). Catalysed by carbamate kinase: QRN89_26275.
- ADP => P1,P4-Bis(5'-adenosyl)tetraphosphate. ADP + ATP <=> Orthophosphate + P1,P4-Bis(5'-adenosyl)tetraphosphate (R00126, EC 2.7.7.53). Catalysed by ATP adenylyltransferase: QRN89_05690.
- ATP => 3',5'-Cyclic AMP. ATP <=> 3',5'-Cyclic AMP + Diphosphate (R00089, EC 4.6.1.1). Catalysed by adenylate cyclase: QRN89_21800; adenylate cyclase, class 2: QRN89_29200.
- GMP => IMP. IMP + Ammonia + NADP+ <=> GMP + NADPH + H+ (R01134, EC 1.7.1.7). Catalysed by GMP reductase: QRN89_05365.
- Guanine => GMP. GMP + Diphosphate <=> Guanine + 5-Phospho-alpha-D-ribose 1-diphosphate (R01229, EC 2.4.2.8). Catalysed by hypoxanthine phosphoribosyltransferase: hpt.
- dGTP => dGMP. dGTP + H2O <=> dGMP + Diphosphate (R01855, EC 3.6.1.-). Catalysed by XTP/dITP diphosphohydrolase: rdgB (QRN89_13005).
- dGMP <=> Deoxyguanosine. dGMP + H2O <=> Deoxyguanosine + Orthophosphate (R01968, EC 3.1.3.5). Catalysed by 5'-nucleotidase: QRN89_16400; 5'-nucleotidase: QRN89_12810.
- dGMP <=> dGDP. ATP + dGMP <=> ADP + dGDP (R02090, EC 2.7.4.8). Catalysed by guanylate kinase: gmk.
- N6-Succino-2-amino-2'-deoxyadenylate => dZMP. N6-Succino-2-amino-2'-deoxyadenylate <=> dZMP + Fumarate (R12851, EC 4.3.2.2). Catalysed by adenylosuccinate lyase: purB.
- dZMP => dZDP. dZMP + ATP <=> dZDP + ADP (R12852, EC 2.7.4.8). Catalysed by guanylate kinase: gmk.
- dZDP => dZTP. dZDP + ATP <=> dZTP + ADP (R12853, EC 2.7.4.6). Catalysed by nucleoside-diphosphate kinase: ndk.
- Deoxyguanosine <=> Guanine. Deoxyguanosine + Orthophosphate <=> Guanine + 2-Deoxy-D-ribose 1-phosphate (R01969, EC 2.4.2.1). Catalysed by purine-nucleoside phosphorylase: QRN89_21740.
- dGTP => Deoxyguanosine. dGTP + H2O <=> Deoxyguanosine + Triphosphate (R01856, EC 3.1.5.1). Catalysed by dGTPase: dgt (QRN89_10040), QRN89_11060.
- GTP => Guanosine 3'-diphosphate 5'-triphosphate. ATP + GTP <=> AMP + Guanosine 3'-diphosphate 5'-triphosphate (R00429, EC 2.7.6.5). Catalysed by GTP diphosphokinase / guanosine-3',5'-bis(diphosphate) 3'-diphosphatase: QRN89_05605, QRN89_25880.
- Guanosine 3'-diphosphate 5'-triphosphate <=> Guanosine 3',5'-bis(diphosphate). Guanosine 3'-diphosphate 5'-triphosphate + H2O <=> Guanosine 3',5'-bis(diphosphate) + Orthophosphate (R03409, EC 3.6.1.11, 3.6.1.40). Catalysed by exopolyphosphatase / guanosine-5'-triphosphate,3'-diphosphate pyrophosphatase: QRN89_14035, QRN89_19750.
- Guanosine 3',5'-bis(diphosphate) <=> GDP. Guanosine 3',5'-bis(diphosphate) + H2O <=> GDP + Diphosphate (R00336, EC 3.1.7.2). Catalysed by GTP diphosphokinase / guanosine-3',5'-bis(diphosphate) 3'-diphosphatase: QRN89_05605, QRN89_25880.
- GTP => 3',5'-Cyclic GMP. GTP <=> 3',5'-Cyclic GMP + Diphosphate (R00434, EC 4.6.1.1). Catalysed by adenylate cyclase: QRN89_21800; adenylate cyclase, class 2: QRN89_29200.
- IDP <=> ITP. ATP + IDP <=> ADP + ITP (R00722, EC 2.7.4.6). Catalysed by nucleoside-diphosphate kinase: ndk.
- ITP => IMP. ITP + H2O <=> IMP + Diphosphate (R00720, EC 3.6.1.66). Catalysed by XTP/dITP diphosphohydrolase: rdgB.
- alpha-D-Ribose 1-phosphate <=> D-Ribose 5-phosphate (R01057, EC 5.4.2.2). Catalysed by phosphoglucomutase: pgm (QRN89_33230).
- XTP => Xanthosine 5'-phosphate. XTP + H2O <=> Xanthosine 5'-phosphate + Diphosphate (R02720, EC 3.6.1.66). Catalysed by XTP/dITP diphosphohydrolase: rdgB.
- dIDP <=> dITP. ATP + dIDP <=> ADP + dITP (R03530, EC 2.7.4.6). Catalysed by nucleoside-diphosphate kinase: ndk.
- dITP => 2'-Deoxyinosine 5'-phosphate. dITP + H2O <=> 2'-Deoxyinosine 5'-phosphate + Diphosphate (R03531, EC 3.6.1.66). Catalysed by XTP/dITP diphosphohydrolase: rdgB.
- 2',3'-Cyclic AMP => 3'-AMP. 2',3'-Cyclic AMP + H2O <=> 3'-AMP (R03537, EC 3.1.4.16). Catalysed by 2',3'-cyclic-nucleotide 2'-phosphodiesterase / 3'-nucleotidase: QRN89_08210.
- 3'-AMP => Adenosine. 3'-AMP + H2O <=> Adenosine + Orthophosphate (R01562, EC 3.1.3.6). Catalysed by 2',3'-cyclic-nucleotide 2'-phosphodiesterase / 3'-nucleotidase: QRN89_08210.
- 2',3'-Cyclic GMP => Guanosine 3'-phosphate. 2',3'-Cyclic GMP + H2O <=> Guanosine 3'-phosphate (R05135, EC 3.1.4.16). Catalysed by 2',3'-cyclic-nucleotide 2'-phosphodiesterase / 3'-nucleotidase: QRN89_08210.
- Guanosine 3'-phosphate => Guanosine. Guanosine 3'-phosphate + H2O <=> Guanosine + Orthophosphate (R02148, EC 3.1.3.6). Catalysed by 2',3'-cyclic-nucleotide 2'-phosphodiesterase / 3'-nucleotidase: QRN89_08210.
- Sulfate => Adenylyl sulfate. ATP + Sulfate <=> Diphosphate + Adenylyl sulfate (R00529, EC 2.7.7.4). Catalysed by sulfate adenylyltransferase subunit 1: QRN89_27165; sulfate adenylyltransferase subunit 2: cysD (QRN89_27170).
- Adenylyl sulfate => 3'-Phosphoadenylyl sulfate. ATP + Adenylyl sulfate <=> ADP + 3'-Phosphoadenylyl sulfate (R00509, EC 2.7.1.25). Catalysed by adenylylsulfate kinase: cysC (QRN89_27175).
- Adenylyl sulfate => P1,P4-Bis(5'-adenosyl)tetraphosphate. Adenylyl sulfate + ATP <=> Sulfate + P1,P4-Bis(5'-adenosyl)tetraphosphate (R01618, EC 2.7.7.53). Catalysed by ATP adenylyltransferase: QRN89_05690.

## Modules complete in this genome
- De novo purine biosynthesis, PRPP + glutamine => IMP (M00048)
- Adenine ribonucleotide biosynthesis, IMP => ADP,ATP (M00049)
- Guanine ribonucleotide biosynthesis, IMP => GDP,GTP (M00050)
- Deoxyribonucleotide biosynthesis, ADP/GDP/CDP/UDP => dATP/dGTP/dCTP/dUTP (M00053)
- PRPP biosynthesis, ribose-5P => PRPP (M00005)
- Purine degradation, xanthine => urea (M00546)
- Adenine ribonucleotide degradation, AMP => Urate (M00958)
